Organism: Aegilops tauschii
Source: MapMan bin assignment (PLAZA 5.0)

Genes assigned to this bin (1):
- AET3Gv20640200

MapMan bin: Cell cycle organisation > cytokinesis > phragmoplast disassembly > Katanin ATP-dependent microtubule severing complex > catalytic component
Identifier: 13.4.4.2.1
Parent bin: Cell cycle organisation > cytokinesis > phragmoplast disassembly > Katanin ATP-dependent microtubule severing complex
